Fatty acid elongation - Leishmania enriettii
KEGG pathway lenr00062
Organism: Leishmania enriettii (Eukaryotes > Protists > Euglenozoa > Kinetoplasts)
Genes are placed on KEGG's reference pathway by orthology. The organism may not use every step.
Class: Metabolism > Lipid metabolism

Reactions
* 3-Oxoacyl-CoA <=> (3S)-3-Hydroxyacyl-CoA. (3S)-3-Hydroxyacyl-CoA + NAD+ <=> 3-Oxoacyl-CoA + NADH + H+ (R01778, EC 1.1.1.35). Catalysed by 3-hydroxyacyl-CoA dehydrogenase: CUR178_00117 (94167420).
* (3S)-3-Hydroxyacyl-CoA <=> trans-2,3-Dehydroacyl-CoA. (3S)-3-Hydroxyacyl-CoA <=> trans-2,3-Dehydroacyl-CoA + H2O (R02685, EC 4.2.1.17). Catalysed by enoyl-CoA hydratase: CUR178_04289 (94171508).
* 3-Oxohexanoyl-CoA <=> (S)-Hydroxyhexanoyl-CoA. (S)-Hydroxyhexanoyl-CoA + NAD+ <=> 3-Oxohexanoyl-CoA + NADH + H+ (R04748, EC 1.1.1.35). Catalysed by 3-hydroxyacyl-CoA dehydrogenase: CUR178_00117.
* (S)-Hydroxyhexanoyl-CoA <=> trans-Hex-2-enoyl-CoA. (S)-Hydroxyhexanoyl-CoA <=> trans-Hex-2-enoyl-CoA + H2O (R04749, EC 4.2.1.17). Catalysed by enoyl-CoA hydratase: CUR178_04289.
* 3-Oxooctanoyl-CoA <=> (S)-3-Hydroxyoctanoyl-CoA. (S)-3-Hydroxyoctanoyl-CoA + NAD+ <=> 3-Oxooctanoyl-CoA + NADH + H+ (R04745, EC 1.1.1.35). Catalysed by 3-hydroxyacyl-CoA dehydrogenase: CUR178_00117.
* (S)-3-Hydroxyoctanoyl-CoA <=> trans-Oct-2-enoyl-CoA. (S)-3-Hydroxyoctanoyl-CoA <=> trans-Oct-2-enoyl-CoA + H2O (R04746, EC 4.2.1.17). Catalysed by enoyl-CoA hydratase: CUR178_04289.
* 3-Oxodecanoyl-CoA <=> (S)-Hydroxydecanoyl-CoA. (S)-Hydroxydecanoyl-CoA + NAD+ <=> 3-Oxodecanoyl-CoA + NADH + H+ (R04743, EC 1.1.1.35). Catalysed by 3-hydroxyacyl-CoA dehydrogenase: CUR178_00117.
* (S)-Hydroxydecanoyl-CoA <=> trans-Dec-2-enoyl-CoA. (S)-Hydroxydecanoyl-CoA <=> trans-Dec-2-enoyl-CoA + H2O (R04744, EC 4.2.1.17). Catalysed by enoyl-CoA hydratase: CUR178_04289.
* 3-Oxododecanoyl-CoA <=> (S)-3-Hydroxydodecanoyl-CoA. (S)-3-Hydroxydodecanoyl-CoA + NAD+ <=> 3-Oxododecanoyl-CoA + NADH + H+ (R04741, EC 1.1.1.35). Catalysed by 3-hydroxyacyl-CoA dehydrogenase: CUR178_00117.
* (S)-3-Hydroxydodecanoyl-CoA <=> 2-trans-Dodecenoyl-CoA. (S)-3-Hydroxydodecanoyl-CoA <=> 2-trans-Dodecenoyl-CoA + H2O (R04170, EC 4.2.1.17). Catalysed by enoyl-CoA hydratase: CUR178_04289.
* 3-Oxotetradecanoyl-CoA <=> (S)-3-Hydroxytetradecanoyl-CoA. (S)-3-Hydroxytetradecanoyl-CoA + NAD+ <=> 3-Oxotetradecanoyl-CoA + NADH (R04739, EC 1.1.1.35). Catalysed by 3-hydroxyacyl-CoA dehydrogenase: CUR178_00117.
* (S)-3-Hydroxytetradecanoyl-CoA <=> trans-Tetradec-2-enoyl-CoA. (S)-3-Hydroxytetradecanoyl-CoA <=> trans-Tetradec-2-enoyl-CoA + H2O (R04740, EC 4.2.1.17). Catalysed by enoyl-CoA hydratase: CUR178_04289.
* 3-Oxopalmitoyl-CoA <=> (S)-3-Hydroxyhexadecanoyl-CoA. (S)-3-Hydroxyhexadecanoyl-CoA + NAD+ <=> 3-Oxopalmitoyl-CoA + NADH + H+ (R04737, EC 1.1.1.35). Catalysed by 3-hydroxyacyl-CoA dehydrogenase: CUR178_00117.
* (S)-3-Hydroxyhexadecanoyl-CoA <=> trans-Hexadec-2-enoyl-CoA. (S)-3-Hydroxyhexadecanoyl-CoA <=> trans-Hexadec-2-enoyl-CoA + H2O (R04738, EC 4.2.1.17). Catalysed by enoyl-CoA hydratase: CUR178_04289.
* Malonyl-CoA + Very-long-chain acyl-CoA => Very-long-chain 3-oxoacyl-CoA. Very-long-chain acyl-CoA + Malonyl-CoA <=> Very-long-chain 3-oxoacyl-CoA + CO2 + CoA (R10825, EC 2.3.1.199). Catalysed by elongation of very long chain fatty acids protein 4: CUR178_02236 (94169507).
* Very-long-chain 3-oxoacyl-CoA => Very-long-chain (3R)-3-hydroxyacyl-CoA. Very-long-chain (3R)-3-hydroxyacyl-CoA + NADP+ <=> Very-long-chain 3-oxoacyl-CoA + NADPH + H+ (R10826, EC 1.1.1.330). Catalysed by 17beta-estradiol 17-dehydrogenase / very-long-chain 3-oxoacyl-CoA reductase: CUR178_01327 (94168609).
* Very-long-chain (3R)-3-hydroxyacyl-CoA => Very-long-chain trans-2,3-dehydroacyl-CoA. Very-long-chain (3R)-3-hydroxyacyl-CoA <=> Very-long-chain trans-2,3-dehydroacyl-CoA + H2O (R10827, EC 4.2.1.134). Catalysed by very-long-chain (3R)-3-hydroxyacyl-CoA dehydratase: CUR178_07605 (94174756).
* Very-long-chain trans-2,3-dehydroacyl-CoA => Long-chain acyl-CoA. Very-long-chain acyl-CoA + NADP+ <=> Very-long-chain trans-2,3-dehydroacyl-CoA + NADPH + H+ (R10828, EC 1.3.1.93). Catalysed by very-long-chain enoyl-CoA reductase: CUR178_05289 (94172492).

Modules complete in this genome
* Fatty acid elongation in endoplasmic reticulum (M00415)
